Organism: Wenxinia marina DSM 24838. Proteins placed by automatic annotation (unreviewed entries).

Sub-pathway: heme A from heme O
Step 1 of 1: heme a synthase (EC 1.17.99.9). Genes: ctaA (Wenmar_03552, A0A0D0Q9Y2)
  Fe(II)-heme o + 2 A + H2O = Fe(II)-heme a + 2 AH2 [RHEA:63388]

Pathway: heme A biosynthesis (porphyrin-containing compound metabolism) in Wenxinia marina DSM 24838.
